Organism: Durio zibethinus
Source: MapMan bin assignment (PLAZA 5.0)

Genes assigned to this bin (6):
Duzib205G0558, Duzib251G0901, Duzib268G0648, Duzib205G0068, Duzib084G0564, Duzib248G0415

MapMan bin: Amino acid metabolism > biosynthesis > glutamate family > glutamate-derived amino acids > gamma-aminobutyrate (GABA) > glutamate decarboxylase
Identifier: 4.1.1.1.3.1
Parent bin: Amino acid metabolism > biosynthesis > glutamate family > glutamate-derived amino acids > gamma-aminobutyrate (GABA)
